A KEGG organism pathway
Organism: Pseudomonas tussilaginis (Prokaryotes > Bacteria > other Gammaproteobacteria > Pseudomonas)
Projected from a reference pathway through KEGG orthologs, so not all of it need apply to this organism.
Only part of this genome's gene assignments is listed here.

Genes:
mraY (QC631_004005): phospho-N-acetylmuramoyl-pentapeptide-transferase [K01000; EC 2.7.8.13]
murF (QC631_004000): UDP-N-acetylmuramoyl-tripeptide--D-alanyl-D-alanine ligase [K01929; EC 6.3.2.10]
murG (QC631_004020): UDP-N-acetylglucosamine--N-acetylmuramyl-(pentapeptide) pyrophosphoryl-undecaprenol N-acetylglucosamine transferase [K02563; EC 2.4.1.227]

This pathway is Vancomycin resistance - Pseudomonas tussilaginis.
KEGG pathway ptus01502
Class: Human Diseases > Drug resistance: antimicrobial

Vancomycin (VCM) is a glycopeptide antibiotic agent that inhibits the synthesis of peptidolgycan in the production of bacterial cell walls. It is active in most Gram-positive bacteria and acts by binding to the D-Ala-D-Ala C-terminus of pentapeptide, thus blocking the addition of subunits to the peptidoglycan backbone. The resistance to VCM was first described among enterococci in the late 1980s in Europe. Subsequently, vancomycin-resistant enteococci (VRE) have been observed in many countries. The genes encoding resistance are carried on plasmids that can tranfer themselves from cell to cell and on tranponsons that can jump from plamids to the chromosome. Up to now, at least six resistance operon types are characterized, namely VanA, VanB, VanC, VanD, VanE and VanG. The VanA and VanB operons are detected on plasmids or in the chromosome, whereas the rest are found in the chromosome. In addition, Streptomyces, which is non-pathogenic, non-glycopeptide-producing actinomycete, also shows high-level resistance to VCM. In Streptomyces, novel genes (vanK and vanJ) are characterized with no counterparts found in the resistance clusters of pathogenic bacteria. The expression of vancomycin resistance pathway is induced by the VanS-VanR two component system, and D-Ala-D-Lac or D-Ala-D-Ser dipsipeptides are formed in place of D-Ala-D-Ala dipeptide. Thus, VCM cannot bind to pentadepsipeptide[D-Lac] or pentadepsipeptide[D-Ser]. The D-Ala-D-Lac variation shows high levels of resistance to VCM, especially in VanA type, wheras the D-Ala-D-Ser variation shows low levels of resistance. The modified pepidoglycan can interact with cross-linking enzymes (PBPs), thus cell wall is successfully formed.
